Gluconeogenesis in Pachyramphus minor

Class: Carbohydrate biosynthesis. Proteins placed by automatic annotation (unreviewed entries).

Member: phosphoenolpyruvate carboxykinase (GTP) (EC 4.1.1.32). Genes: Pck1 (PACMIN_R06913, A0A7K5D5W3)
  oxaloacetate + GTP = phosphoenolpyruvate + GDP + CO2 [RHEA:10388]
  L-seryl-[protein] + GTP = O-phospho-L-seryl-[protein] + GDP + H(+) [RHEA:64020]
Member: fructose-bisphosphatase (EC 3.1.3.11). Genes: Fbp2 (PACMIN_R12774, A0A7K5DQB2), Fbp1 (PACMIN_R12773, A0A7K5DS57)
  beta-D-fructose 1,6-bisphosphate + H2O = beta-D-fructose 6-phosphate + phosphate [RHEA:11064]
Member: glucose-6-phosphatase (EC 3.1.3.9). Genes: G6pc2 (PACMIN_R00270, A0A7K5CQF4), G6pc (PACMIN_R09427, A0A7K5DL07)
  D-glucose 6-phosphate + H2O = D-glucose + phosphate [RHEA:16689]
Member: triose-phosphate isomerase (EC 5.3.1.1); methylglyoxal synthase (EC 4.2.3.3). Genes: Tpi1 (PACMIN_R04544, A0A7K5CNW7)
  D-glyceraldehyde 3-phosphate = dihydroxyacetone phosphate [RHEA:18585]
  dihydroxyacetone phosphate = methylglyoxal + phosphate [RHEA:17937]
